Protein lipoylation via exogenous pathway in Polytolypa hystricis UAMH7299

Class: Protein modification. Proteins placed by automatic annotation (unreviewed entries).

Other members. Genes: AJ80_00779 (A0A2B7Z335)
